Glycine biosynthesis in Anabaenopsis elenkinii CCIBt3563

Class: Amino-acid biosynthesis. Proteins placed by automatic annotation (unreviewed entries).

Sub-pathway: glycine from L-serine
Step 1 of 1: glycine hydroxymethyltransferase (EC 2.1.2.1). Genes: glyA (IM676_04235, A0A7S6U6F6)
  (6R)-5,10-methylene-5,6,7,8-tetrahydrofolate + glycine + H2O = (6S)-5,6,7,8-tetrahydrofolate + L-serine [RHEA:15481]
